Pathway: Thiamine metabolism - Pseudomonas kribbensis
KEGG pathway pke00730
Organism: Pseudomonas kribbensis (Prokaryotes > Bacteria > other Gammaproteobacteria > Pseudomonas)
Derived from the reference map by orthology, which does not show that the pathway is active here.
Only part of this genome's gene assignments is listed here.
Class: Metabolism > Metabolism of cofactors and vitamins

Thiamine biosynthesis, prokaryotes, AIR (+ DXP/glycine) => TMP/TPP (module M00895, partly present)
1) Sulfur-carrier protein => Adenylyl-[sulfur-carrier protein]. Reaction R07459.
2) Adenylyl-[sulfur-carrier protein] => Thiocarboxy-[sulfur-carrier protein]. [Enzyme]-S-sulfanylcysteine + Adenylyl-[sulfur-carrier protein] + Reduced acceptor <=> AMP + Thiocarboxy-[sulfur-carrier protein] + [Enzyme]-cysteine + Acceptor (R07461, EC 2.8.1.4). Catalysed by tRNA uracil 4-sulfurtransferase: DLD99_02030.
3) New starting compound: Glycine => Iminoglycine. Glycine + Oxygen <=> Iminoglycine + Hydrogen peroxide (R07463, EC 1.4.3.19). Catalysed by glycine oxidase: thiO (DLD99_24645).
4) 1-Deoxy-D-xylulose 5-phosphate + Iminoglycine + Thiocarboxy-[sulfur-carrier protein] => 2-[(2R,5Z)-2-Carboxy-4-methylthiazol-5(2H)-ylidene]ethyl phosphate. 1-Deoxy-D-xylulose 5-phosphate + Iminoglycine + Thiocarboxy-[sulfur-carrier protein] <=> 2-[(2R,5Z)-2-Carboxy-4-methylthiazol-5(2H)-ylidene]ethyl phosphate + Sulfur-carrier protein + 2 H2O (R10247, EC 2.8.1.10). Catalysed by thiazole synthase: DLD99_27140.
5) 2-[(2R,5Z)-2-Carboxy-4-methylthiazol-5(2H)-ylidene]ethyl phosphate => 2-(2-Carboxy-4-methylthiazol-5-yl)ethyl phosphate. Reaction R09977.
6) New starting compound: Aminoimidazole ribotide => 4-Amino-2-methyl-5-(phosphooxymethyl)pyrimidine. Aminoimidazole ribotide + S-Adenosyl-L-methionine <=> 4-Amino-2-methyl-5-(phosphooxymethyl)pyrimidine + 5'-Deoxyadenosine + L-Methionine + Formate + CO (R03472, EC 4.1.99.17). Catalysed by phosphomethylpyrimidine synthase: DLD99_02765.
7) 4-Amino-2-methyl-5-(phosphooxymethyl)pyrimidine => 4-Amino-5-hydroxymethyl-2-methylpyrimidine diphosphate. ATP + 4-Amino-2-methyl-5-(phosphooxymethyl)pyrimidine <=> ADP + 4-Amino-5-hydroxymethyl-2-methylpyrimidine diphosphate (R04509, EC 2.7.4.7). Catalysed by hydroxymethylpyrimidine/phosphomethylpyrimidine kinase: DLD99_25165.
8) 4-Amino-5-hydroxymethyl-2-methylpyrimidine diphosphate + 2-(2-Carboxy-4-methylthiazol-5-yl)ethyl phosphate => Thiamin monophosphate. 4-Amino-5-hydroxymethyl-2-methylpyrimidine diphosphate + 2-(2-Carboxy-4-methylthiazol-5-yl)ethyl phosphate <=> Thiamin monophosphate + Diphosphate + CO2 (R10712, EC 2.5.1.3). Catalysed by thiamine-phosphate pyrophosphorylase: DLD99_25170.
9) Thiamin monophosphate => Thiamin diphosphate. ATP + Thiamin monophosphate <=> ADP + Thiamin diphosphate (R00617, EC 2.7.4.16). Catalysed by thiamine-monophosphate kinase: thiL (DLD99_25540).

Thiamine salvage pathway, HMP/HET => TMP (module M00899, partly present)
1) 5-(2-Hydroxyethyl)-4-methylthiazole => 4-Methyl-5-(2-phosphooxyethyl)thiazole. Reaction R04448.
2) New starting compound: 4-Amino-5-hydroxymethyl-2-methylpyrimidine => 4-Amino-2-methyl-5-(phosphooxymethyl)pyrimidine. ATP + 4-Amino-5-hydroxymethyl-2-methylpyrimidine <=> ADP + 4-Amino-2-methyl-5-(phosphooxymethyl)pyrimidine (R03471, EC 2.7.1.49). Catalysed by hydroxymethylpyrimidine/phosphomethylpyrimidine kinase: DLD99_25165.
3) 4-Amino-2-methyl-5-(phosphooxymethyl)pyrimidine => 4-Amino-5-hydroxymethyl-2-methylpyrimidine diphosphate. Reaction R04509 (DLD99_25165), as in step 7 of module M00895.
4) 4-Amino-5-hydroxymethyl-2-methylpyrimidine diphosphate + 4-Methyl-5-(2-phosphooxyethyl)thiazole => Thiamin monophosphate. 4-Amino-5-hydroxymethyl-2-methylpyrimidine diphosphate + 4-Methyl-5-(2-phosphooxyethyl)thiazole <=> Diphosphate + Thiamin monophosphate (R03223, EC 2.5.1.3). Catalysed by thiamine-phosphate pyrophosphorylase: DLD99_25170.

Further reactions
Thiamin monophosphate => Thiamine. Thiamin monophosphate + H2O <=> Thiamine + Orthophosphate (R02135, EC 3.1.3.100). Catalysed by ribosome biogenesis GTPase / thiamine phosphate phosphatase: DLD99_02875.
Thiamin diphosphate => Thiamin monophosphate. Thiamin diphosphate + H2O <=> Thiamin monophosphate + Orthophosphate (R00615, EC 3.6.1.-). Catalysed by ribosome biogenesis GTPase / thiamine phosphate phosphatase: DLD99_02875.
Thiamin diphosphate => Thiamin triphosphate. Thiamin diphosphate + ADP <=> Thiamin triphosphate + AMP (R11319, EC 2.7.4.3). Catalysed by adenylate kinase: DLD99_05745.
D-Glyceraldehyde 3-phosphate + Pyruvate => 1-Deoxy-D-xylulose 5-phosphate. Pyruvate + D-Glyceraldehyde 3-phosphate <=> 1-Deoxy-D-xylulose 5-phosphate + CO2 (R05636, EC 2.2.1.7). Catalysed by 1-deoxy-D-xylulose-5-phosphate synthase: DLD99_25505.
[Enzyme]-cysteine + L-Cysteine => [Enzyme]-S-sulfanylcysteine. [Enzyme]-cysteine + L-Cysteine <=> [Enzyme]-S-sulfanylcysteine + L-Alanine (R07460, EC 2.8.1.7). Catalysed by cysteine desulfurase: DLD99_19630, DLD99_23415.
